4-nitrotoluene degradation I in Paragemmobacter aquarius
Subsystem of Gemmobacter-aquarius (paromita98/RECONSTRUCTION-OF-GENOME-SCALE-METABOLIC-MODEL), a genome-scale metabolic model of Paragemmobacter aquarius. It holds 5 reactions and 10 genes.

1. Benzaldehyde:NAD+ oxidoreductase (rxn01032_c0), EC 1.2.1.29
   H2O + NAD + Benzaldehyde ⇌ 2 H+ + NADH + Benzoate  (cytosol)
   Genes: NZ_CP028918_1_1433937_1432510 or NZ_CP028918_1_2025746_2024340 or NZ_CP028918_1_2453757_2452324 or NZ_CP028918_1_498080_499537 or NZ_CP028918_1_542275_540935 or NZ_CP028918_1_722600_724018

2. Gentisate aldehyde:NAD+ oxidoreductase (rxn01918_c0), EC 1.2.1.29
   H2O + NAD + Gentisate aldehyde ⇌ 2 H+ + NADH + Gentisate  (cytosol)
   Genes: NZ_CP028918_1_1433937_1432510 or NZ_CP028918_1_2025746_2024340 or NZ_CP028918_1_2453757_2452324 or NZ_CP028918_1_498080_499537 or NZ_CP028918_1_542275_540935 or NZ_CP028918_1_722600_724018

3. 4-Hydroxyphenylacetaldehyde:NAD+ oxidoreductase (rxn01943_c0), EC 1.2.1.53
   H2O + NAD + 4-Hydroxyphenylacetaldehyde ⇌ 2 H+ + NADH + 4-Hydroxyphenylacetate  (cytosol)
   Genes: NZ_CP028918_1_1433937_1432510 or NZ_CP028918_1_2025767_2024346 or NZ_CP028918_1_2453757_2452324 or NZ_CP028918_1_3376311_3377729 or NZ_CP028918_1_498080_499537 or NZ_CP028918_1_542275_540935 or NZ_CP028918_1_722600_724018

4. 3,4-Dihydroxyphenylacetaldehyde:NAD+ oxidoreductase (rxn02364_c0), EC 1.2.1.3, 1.1.1.70
   H2O + NAD + Protocatechuatealdehyde ⇌ 2 H+ + NADH + Homoprotocatechuate  (cytosol)
   Genes: NZ_CP028918_1_1433937_1432510 or NZ_CP028918_1_2025746_2024340 or NZ_CP028918_1_2453757_2452324 or NZ_CP028918_1_3376323_3377738 or NZ_CP028918_1_498080_499537 or NZ_CP028918_1_542245_540866 or NZ_CP028918_1_722600_724018

5. p-cumic aldehyde:NAD+ oxidoreductase (rxn03550_c0), EC 1.2.1.29
   H2O + NAD + Cuminaldehyde ⇌ 2 H+ + NADH + p-Cumate  (cytosol)
   Genes: NZ_CP028918_1_1433937_1432510 or NZ_CP028918_1_2025746_2024340 or NZ_CP028918_1_2453757_2452324 or NZ_CP028918_1_498080_499537 or NZ_CP028918_1_542275_540935 or NZ_CP028918_1_722600_724018